Protein lipoylation via endogenous pathway in Qipengyuania nanhaisediminis

Class: Protein modification. Proteins placed by automatic annotation (unreviewed entries).

Sub-pathway: protein N(6)-(lipoyl)lysine from octanoyl-[acyl-carrier-protein]
Step 1 of 2: lipoyl(octanoyl) transferase (EC 2.3.1.181). Genes: lipB (SAMN04488060_1053, A0A1I5LJ05)
  octanoyl-[ACP] + L-lysyl-[protein] = N(6)-octanoyl-L-lysyl-[protein] + holo-[ACP] + H(+) [RHEA:17665]
Step 2 of 2: lipoyl synthase (EC 2.8.1.8). Genes: lipA (SAMN04488060_1400, A0A1I5MJA0)
  [[Fe-S] cluster scaffold protein carrying a second [4Fe-4S](2+) cluster] + N(6)-octanoyl-L-lysyl-[protein] + 2 oxidized [2Fe-2S]-[ferredoxin] + 2 S-adenosyl-L-methionine + 4 H(+) = [[Fe-S] cluster scaffold protein] + N(6)-[(R)-dihydrolipoyl]-L-lysyl-[protein] + 4 Fe(3+) + 2 hydrogen sulfide + 2 5'-deoxyadenosine + 2 L-methionine + 2 reduced [2Fe-2S]-[ferredoxin] [RHEA:16585]
